Creatine biosynthesis in Fundulus heteroclitus

Class: Amine and polyamine biosynthesis. Proteins placed by automatic annotation (unreviewed entries).

Sub-pathway: creatine from L-arginine and glycine
Step 1 of 2: glycine amidinotransferase (EC 2.1.4.1). Genes: ENSFHEG00000007791.1 (A0A146NDI6)
  L-arginine + glycine = guanidinoacetate + L-ornithine [RHEA:13201]
Step 2 of 2: guanidinoacetate N-methyltransferase (EC 2.1.1.2). Genes: ENSFHEG00000016816.1 (A0A3Q2PQS4)
  guanidinoacetate + S-adenosyl-L-methionine = creatine + S-adenosyl-L-homocysteine + H(+) [RHEA:10656]
